Organism: Ferrimonas sediminum. Proteins placed by automatic annotation (unreviewed entries).

Sub-pathway: dUMP from dCTP (dUTP route)
Step 1 of 2: dCTP deaminase (EC 3.5.4.13). Genes: dcd (SAMN04488540_11240, A0A1G8VZ36)
  dCTP + H2O + H(+) = dUTP + NH4(+) [RHEA:22680]
Step 2 of 2: dUTP diphosphatase (EC 3.6.1.23). Genes: dut (SAMN04488540_11584, A0A1G8XPG0)
  dUTP + H2O = dUMP + diphosphate + H(+) [RHEA:10248]

Pathway: dUMP biosynthesis (pyrimidine metabolism) in Ferrimonas sediminum.
